Organism: Paracoccus lichenicola. Proteins placed by automatic annotation (unreviewed entries).

Sub-pathway: glycine from L-serine
Step 1 of 1: glycine hydroxymethyltransferase (EC 2.1.2.1). Genes: glyA (GIY56_13725, A0A6L6HQ88), glyA (GIY56_16400, A0A6L6HUC2)
  (6R)-5,10-methylene-5,6,7,8-tetrahydrofolate + glycine + H2O = (6S)-5,6,7,8-tetrahydrofolate + L-serine [RHEA:15481]

Pathway: glycine biosynthesis (amino-acid biosynthesis) in Paracoccus lichenicola.
